A KEGG organism pathway
Organism: Pantoea rwandensis (Prokaryotes > Bacteria > Enterobacteria > Pantoea)
The steps and any description are KEGG's general ones. This genome's genes are matched to them by orthology.

[Reaction sequence 1]
1) D-Glyceraldehyde 3-phosphate + Pyruvate <=> 1-Deoxy-D-xylulose 5-phosphate. Pyruvate + D-Glyceraldehyde 3-phosphate <=> 1-Deoxy-D-xylulose 5-phosphate + CO2 (R05636, EC 2.2.1.7). Catalysed by 1-deoxy-D-xylulose-5-phosphate synthase: LH22_17660.
2) 1-Deoxy-D-xylulose 5-phosphate => 2-C-Methyl-D-erythritol 4-phosphate. 2-C-Methyl-D-erythritol 4-phosphate + NADP+ <=> 1-Deoxy-D-xylulose 5-phosphate + NADPH + H+ (R05688, EC 1.1.1.267). Catalysed by 1-deoxy-D-xylulose-5-phosphate reductoisomerase: LH22_18475.
3) 2-C-Methyl-D-erythritol 4-phosphate => 4-(Cytidine 5'-diphospho)-2-C-methyl-D-erythritol. 2-C-Methyl-D-erythritol 4-phosphate + CTP <=> 4-(Cytidine 5'-diphospho)-2-C-methyl-D-erythritol + Diphosphate (R05633, EC 2.7.7.60). Catalysed by 2-C-methyl-D-erythritol 4-phosphate cytidylyltransferase: LH22_07010.
4) 4-(Cytidine 5'-diphospho)-2-C-methyl-D-erythritol => 2-Phospho-4-(cytidine 5'-diphospho)-2-C-methyl-D-erythritol. 4-(Cytidine 5'-diphospho)-2-C-methyl-D-erythritol + ATP <=> 2-Phospho-4-(cytidine 5'-diphospho)-2-C-methyl-D-erythritol + ADP (R05634, EC 2.7.1.148). Catalysed by 4-diphosphocytidyl-2-C-methyl-D-erythritol kinase: LH22_10955.
5) 2-Phospho-4-(cytidine 5'-diphospho)-2-C-methyl-D-erythritol => 2-C-Methyl-D-erythritol 2,4-cyclodiphosphate. 2-Phospho-4-(cytidine 5'-diphospho)-2-C-methyl-D-erythritol <=> 2-C-Methyl-D-erythritol 2,4-cyclodiphosphate + CMP (R05637, EC 4.6.1.12). Catalysed by 2-C-methyl-D-erythritol 2,4-cyclodiphosphate synthase: ispF (LH22_07015).
6) 2-C-Methyl-D-erythritol 2,4-cyclodiphosphate => 1-Hydroxy-2-methyl-2-butenyl 4-diphosphate. 2-C-Methyl-D-erythritol 2,4-cyclodiphosphate + 2 Reduced ferredoxin <=> 1-Hydroxy-2-methyl-2-butenyl 4-diphosphate + H2O + 2 Oxidized ferredoxin (R08689, EC 1.17.7.1). Catalysed by (E)-4-hydroxy-3-methylbut-2-enyl-diphosphate synthase: LH22_07900. Alternatively: 1-Hydroxy-2-methyl-2-butenyl 4-diphosphate + H2O + Oxidized flavodoxin <=> 2-C-Methyl-D-erythritol 2,4-cyclodiphosphate + Reduced flavodoxin (R10859, EC 1.17.7.3). Catalysed by (E)-4-hydroxy-3-methylbut-2-enyl-diphosphate synthase: LH22_07900.
7) 1-Hydroxy-2-methyl-2-butenyl 4-diphosphate => Isopentenyl diphosphate. 1-Hydroxy-2-methyl-2-butenyl 4-diphosphate + 2 Reduced ferredoxin + 2 H+ <=> Isopentenyl diphosphate + 2 Oxidized ferredoxin + H2O (R05884, EC 1.17.7.4). Catalysed by 4-hydroxy-3-methylbut-2-en-1-yl diphosphate reductase: ispH (LH22_19080).
8) Isopentenyl diphosphate <=> Dimethylallyl diphosphate (R01123, EC 5.3.3.2). Catalysed by isopentenyl-diphosphate Delta-isomerase: LH22_16180.

[Reaction sequence 2 (genes listed for only part of it)]
1) Dimethylallyl diphosphate + Isopentenyl diphosphate => Geranyl diphosphate. Dimethylallyl diphosphate + Isopentenyl diphosphate <=> Diphosphate + Geranyl diphosphate (R01658, EC 2.5.1.1). Catalysed by farnesyl diphosphate synthase: LH22_17655.
2) Geranyl diphosphate + Isopentenyl diphosphate => trans,trans-Farnesyl diphosphate. Geranyl diphosphate + Isopentenyl diphosphate <=> Diphosphate + trans,trans-Farnesyl diphosphate (R02003, EC 2.5.1.10). Catalysed by farnesyl diphosphate synthase: LH22_17655.
3) trans,trans-Farnesyl diphosphate + Isopentenyl diphosphate => Geranylgeranyl diphosphate. Reaction R02061. No gene is listed for this step.

[Further reactions]
- trans-Anhydromevalonate 5-phosphate => Isopentenyl phosphate. trans-Anhydromevalonate 5-phosphate <=> Isopentenyl phosphate + CO2 (R12895, EC 4.1.1.126). Catalysed by flavin prenyltransferase: LH22_08820.
- 1-Hydroxy-2-methyl-2-butenyl 4-diphosphate => Dimethylallyl diphosphate. Dimethylallyl diphosphate + 2 Oxidized ferredoxin + H2O <=> 1-Hydroxy-2-methyl-2-butenyl 4-diphosphate + 2 Reduced ferredoxin + 2 H+ (R08210, EC 1.17.7.4). Catalysed by 4-hydroxy-3-methylbut-2-en-1-yl diphosphate reductase: ispH.
- trans,trans-Farnesyl diphosphate => di-trans,poly-cis-Undecaprenyl diphosphate. trans,trans-Farnesyl diphosphate + 8 Isopentenyl diphosphate <=> di-trans,poly-cis-Undecaprenyl diphosphate + 8 Diphosphate (R06447, EC 2.5.1.31). Catalysed by undecaprenyl diphosphate synthase: LH22_18470.
- trans,trans-Farnesyl diphosphate => all-trans-Octaprenyl diphosphate. trans,trans-Farnesyl diphosphate + 5 Isopentenyl diphosphate <=> all-trans-Octaprenyl diphosphate + 5 Diphosphate (R09248, EC 2.5.1.90). Catalysed by octaprenyl-diphosphate synthase: LH22_19870.

This pathway is Terpenoid backbone biosynthesis - Pantoea rwandensis.
KEGG pathway kln00900
Class: Metabolism > Metabolism of terpenoids and polyketides

[Modules complete in this genome]
- C10-C20 isoprenoid biosynthesis, bacteria (M00364)
- C5 isoprenoid biosynthesis, non-mevalonate pathway (M00096)
